Organism: Archaeoglobus fulgidus DSM 4304. Proteins placed by automatic annotation (unreviewed entries).

Member: archaetidylinositol phosphate synthase (EC 2.7.8.39). Genes: AF_1744 (O28530)
  CDP-2,3-bis-O-(phytanyl)-sn-glycerol + 1D-myo-inositol 3-phosphate = saturated 1-archaetidyl-1D-myo-inositol 3-phosphate + CMP + H(+) [RHEA:36823]

Pathway: phospholipid metabolism (lipid metabolism) in Archaeoglobus fulgidus DSM 4304.
